Organism: Dufourea novaeangliae. Proteins placed by automatic annotation (unreviewed entries).

Sub-pathway: L-serine from 3-phospho-D-glycerate
Step 1 of 3: phosphoglycerate dehydrogenase (EC 1.1.1.95). Genes: WN55_11398 (A0A154PAH1)
  (2R)-3-phosphoglycerate + NAD(+) = 3-phosphooxypyruvate + NADH + H(+) [RHEA:12641]
Step 2 of 3: phosphoserine transaminase (EC 2.6.1.52). Genes: WN55_00514 (A0A154PEZ0)
  O-phospho-L-serine + 2-oxoglutarate = 3-phosphooxypyruvate + L-glutamate [RHEA:14329]
  4-(phosphooxy)-L-threonine + 2-oxoglutarate = (R)-3-hydroxy-2-oxo-4-phosphooxybutanoate + L-glutamate [RHEA:16573]

Not placed at a step:
Other members. Genes: WN55_09525 (A0A154NYH1)

Pathway: L-serine biosynthesis (amino-acid biosynthesis) in Dufourea novaeangliae.
